MapMan bin: Protein homeostasis > protein quality control > ribosome-associated chaperone activities > co-chaperone (Jjj1)
Species: Zea mays
Database: MapMan bin assignment (MapMan store resource 537)
Identifier: 19.1.2.2
Parent bin: Protein homeostasis > protein quality control > ribosome-associated chaperone activities

Genes assigned to this bin (4):
LOC100383616 LOC100277078 LOC103640901 LOC103640894
